Target: PGGT1B
Organism: Homo sapiens
Evidence: text mining, prediction, high-throughput screens or automatic expansion of pathway diagrams; not curated as such by hand
Identifier: P53609
Protein name: Geranylgeranyl transferase type-1 subunit beta

Text-mined or predicted regulation:
- Transcription factors without a cited paper, each regulates transcription of PGGT1B: CTCF, ETS1, HNF4A, STAT1 [PAZAR, DoRothEA confidence D]; SPI1 [ENCODE-proximal, PAZAR, DoRothEA confidence D]